GMP biosynthesis via salvage pathway in Shimia litoralis

Class: Purine metabolism. Proteins placed by automatic annotation (unreviewed entries).

Sub-pathway: GMP from guanine
Step 1 of 1: hypoxanthine phosphoribosyltransferase (EC 2.4.2.8); xanthine phosphoribosyltransferase (EC 2.4.2.22). Genes: gpt (FAP39_09090, A0A4U7N581)
  GMP + diphosphate = guanine + 5-phospho-alpha-D-ribose 1-diphosphate [RHEA:25424]
  IMP + diphosphate = hypoxanthine + 5-phospho-alpha-D-ribose 1-diphosphate [RHEA:17973]
  XMP + diphosphate = xanthine + 5-phospho-alpha-D-ribose 1-diphosphate [RHEA:10800]
